A KEGG organism pathway
Organism: Actinobacillus equuli subsp. equuli (Prokaryotes > Bacteria > other Gammaproteobacteria > Actinobacillus)
The steps and any description are KEGG's general ones. This genome's genes are matched to them by orthology.

[Reaction sequence 1]
1) Pyruvate + Thiamin diphosphate => 2-(alpha-Hydroxyethyl)thiamine diphosphate. Pyruvate + Thiamin diphosphate <=> 2-(alpha-Hydroxyethyl)thiamine diphosphate + CO2 (R00014, EC 1.2.4.1). Catalysed by pyruvate dehydrogenase E1 component: aceE (ACEE_02805).
2) 2-(alpha-Hydroxyethyl)thiamine diphosphate + Enzyme N6-(lipoyl)lysine <=> [Dihydrolipoyllysine-residue acetyltransferase] S-acetyldihydrolipoyllysine + Thiamin diphosphate (R03270, EC 1.2.4.1). Catalysed by pyruvate dehydrogenase E1 component: aceE.
3) [Dihydrolipoyllysine-residue acetyltransferase] S-acetyldihydrolipoyllysine <=> Acetyl-CoA + Enzyme N6-(dihydrolipoyl)lysine. Acetyl-CoA + Enzyme N6-(dihydrolipoyl)lysine <=> CoA + [Dihydrolipoyllysine-residue acetyltransferase] S-acetyldihydrolipoyllysine (R02569, EC 2.3.1.12). Catalysed by pyruvate dehydrogenase E2 component (dihydrolipoyllysine-residue acetyltransferase): aceF (ACEE_02810).
Alternative to steps 1-3: Pyruvate => Acetyl-CoA. Pyruvate + CoA + NAD+ <=> Acetyl-CoA + CO2 + NADH + H+ (R00209, EC 1.2.1.104). Catalysed by pyruvate dehydrogenase E1 component: aceE; dihydrolipoyl dehydrogenase: ACEE_02815; pyruvate dehydrogenase E2 component (dihydrolipoyllysine-residue acetyltransferase): aceF.
4) Enzyme N6-(dihydrolipoyl)lysine <=> Enzyme N6-(lipoyl)lysine. Enzyme N6-(dihydrolipoyl)lysine + NAD+ <=> Enzyme N6-(lipoyl)lysine + NADH + H+ (R07618, EC 1.8.1.4). Catalysed by dihydrolipoyl dehydrogenase: ACEE_02815.

[Reaction sequence 2]
1) Acetyl-CoA <=> Acetyl phosphate. Acetyl-CoA + Orthophosphate <=> CoA + Acetyl phosphate (R00230, EC 2.3.1.8). Catalysed by phosphate acetyltransferase: ACEE_03925.
2) Acetyl phosphate <=> Acetate. ATP + Acetate <=> ADP + Acetyl phosphate (R00315, EC 2.7.2.1). Catalysed by acetate kinase: ACEE_03920.

[Reaction sequence 3]
1) Phosphoenolpyruvate + CO2 => Oxaloacetate. Orthophosphate + Oxaloacetate <=> H2O + Phosphoenolpyruvate + CO2 (R00345, EC 4.1.1.31). Catalysed by phosphoenolpyruvate carboxylase: ACEE_05600.
2) Oxaloacetate <=> (S)-Malate. (S)-Malate + NAD+ <=> Oxaloacetate + NADH + H+ (R00342, EC 1.1.1.37). Catalysed by malate dehydrogenase: ACEE_00185.

[Further reactions]
(S)-Malate <=> Pyruvate + CO2. (S)-Malate + NADP+ <=> Pyruvate + CO2 + NADPH + H+ (R00216, EC 1.1.1.40). Catalysed by malate dehydrogenase (oxaloacetate-decarboxylating)(NADP+): ACEE_04540.
Pyruvate <=> Phosphoenolpyruvate. ATP + Pyruvate + H2O <=> AMP + Phosphoenolpyruvate + Orthophosphate (R00199, EC 2.7.9.2). Catalysed by pyruvate, water dikinase: ACEE_08690.
Phosphoenolpyruvate => Pyruvate. ATP + Pyruvate <=> ADP + Phosphoenolpyruvate (R00200, EC 2.7.1.40). Catalysed by pyruvate kinase: ACEE_06235.
Acetyl phosphate => Acetate. Acetyl phosphate + H2O <=> Acetate + Orthophosphate (R00317, EC 3.6.1.7). Catalysed by acylphosphatase: ACEE_06615.
Acetyl-CoA + Formate <=> Pyruvate. Acetyl-CoA + Formate <=> CoA + Pyruvate (R00212, EC 2.3.1.54). Catalysed by formate C-acetyltransferase: ACEE_00980.
Acetyl-CoA => Acetoacetyl-CoA. 2 Acetyl-CoA <=> CoA + Acetoacetyl-CoA (R00238, EC 2.3.1.9). Catalysed by acetyl-CoA C-acetyltransferase: ACEE_08270.
Acetyl-CoA => Malonyl-CoA. ATP + Acetyl-CoA + HCO3- <=> ADP + Orthophosphate + Malonyl-CoA (R00742, EC 6.4.1.2). Catalysed by acetyl-CoA carboxylase, biotin carboxylase subunit: ACEE_08330; acetyl-CoA carboxylase carboxyl transferase subunit alpha: ACEE_10245; acetyl-CoA carboxylase carboxyl transferase subunit beta: ACEE_03980; acetyl-CoA carboxylase biotin carboxyl carrier protein: ACEE_08325.
Acetyl-CoA => alpha-Isopropylmalate. alpha-Isopropylmalate + CoA <=> Acetyl-CoA + 3-Methyl-2-oxobutanoic acid + H2O (R01213, EC 2.3.3.13). Catalysed by 2-isopropylmalate synthase: ACEE_05500.
Pyruvate <=> (R)-Lactate. (R)-Lactate + Quinone <=> Pyruvate + Hydroquinone (R11591, EC 1.1.5.12). Catalysed by D-lactate dehydrogenase (quinone): ACEE_03935.
(R)-Lactate <=> Pyruvate. (R)-Lactate + NAD+ <=> Pyruvate + NADH + H+ (R00704, EC 1.1.1.28). Catalysed by D-lactate dehydrogenase (quinone): ACEE_03935; D-lactate dehydrogenase: ACEE_06940.
Oxaloacetate <=> Phosphoenolpyruvate. ATP + Oxaloacetate <=> ADP + Phosphoenolpyruvate + CO2 (R00341, EC 4.1.1.49). Catalysed by phosphoenolpyruvate carboxykinase (ATP): ACEE_02655.
Phosphoenolpyruvate => Pyruvate. Nucleoside triphosphate + Pyruvate <=> NDP + Phosphoenolpyruvate (R02320, EC 2.7.1.40). Catalysed by pyruvate kinase: ACEE_06235.
Oxaloacetate => Pyruvate. Oxaloacetate + 2 Sodium cation <=> Pyruvate + CO2 + 2 Sodium cation (R12212, EC 7.2.4.2). Catalysed by oxaloacetate decarboxylase (Na+ extruding) subunit alpha: ACEE_11090; oxaloacetate decarboxylase (Na+ extruding) subunit gamma: ACEE_11095; carboxybiotin decarboxylase: ACEE_11085.
(S)-Malate <=> Fumarate. (S)-Malate <=> Fumarate + H2O (R01082, EC 4.2.1.2). Catalysed by fumarate hydratase, class II: fumC (ACEE_09095).
Fumarate => Succinate. Quinone + Succinate <=> Hydroquinone + Fumarate (R02164, EC 1.3.5.1). Catalysed by succinate dehydrogenase flavoprotein subunit: ACEE_10515; succinate dehydrogenase iron-sulfur subunit: ACEE_10520; succinate dehydrogenase subunit C: ACEE_10525; succinate dehydrogenase subunit D: ACEE_10530.
(S)-Malate <=> Oxaloacetate. (S)-Malate + FAD <=> Oxaloacetate + FADH2 (R01257, EC 1.1.5.4). Catalysed by malate dehydrogenase (quinone): ACEE_10025.
(S)-Lactate => Pyruvate. (S)-Lactate + 2 Ferricytochrome c <=> Pyruvate + 2 Ferrocytochrome c + 2 H+ (R00196, EC 1.1.2.3). Catalysed by L-lactate dehydrogenase (cytochrome): lldD (ACEE_10030).
Ethanol <=> Acetaldehyde. Ethanol + NADP+ <=> Acetaldehyde + NADPH + H+ (R00746, EC 1.1.1.2). Catalysed by alcohol dehydrogenase (NADP+): ACEE_10105.
Acetaldehyde <=> Acetyl-CoA. Acetaldehyde + CoA + NAD+ <=> Acetyl-CoA + NADH + H+ (R00228, EC 1.2.1.10). Catalysed by acetaldehyde dehydrogenase / alcohol dehydrogenase: ACEE_01480.
Acetaldehyde <=> Acetate. Acetaldehyde + NAD+ + H2O <=> Acetate + NADH + H+ (R00710, EC 1.2.1.3). Catalysed by aldehyde dehydrogenase (NAD+): ACEE_08070.
Ethanol <=> Acetaldehyde. Ethanol + NAD+ <=> Acetaldehyde + NADH + H+ (R00754, EC 1.1.1.1). Catalysed by S-(hydroxymethyl)glutathione dehydrogenase / alcohol dehydrogenase: ACEE_11055; acetaldehyde dehydrogenase / alcohol dehydrogenase: ACEE_01480.
(R)-S-Lactoylglutathione => (R)-Lactate. (R)-S-Lactoylglutathione + H2O <=> Glutathione + (R)-Lactate (R01736, EC 3.1.2.6). Catalysed by hydroxyacylglutathione hydrolase: ACEE_02430, ACEE_06725.
(R)-S-Lactoylglutathione <=> Methylglyoxal. (R)-S-Lactoylglutathione <=> Glutathione + Methylglyoxal (R02530, EC 4.4.1.5). Catalysed by lactoylglutathione lyase: ACEE_00885.

Name of this pathway: Pyruvate metabolism - Actinobacillus equuli subsp. equuli
KEGG pathway aeu00620
Class: Metabolism > Carbohydrate metabolism

[Modules complete in this genome]
Phosphate acetyltransferase-acetate kinase pathway, acetyl-CoA => acetate (M00579)
CAM (Crassulacean acid metabolism), dark (M00168)
Pyruvate oxidation, pyruvate => acetyl-CoA (M00307)
